# Arginine and proline metabolism - Qipengyuania flava
KEGG pathway efv00330
Organism: Qipengyuania flava (Prokaryotes > Bacteria > Alphaproteobacteria > Qipengyuania)
Projected from a reference pathway through KEGG orthologs, so not all of it need apply to this organism.
Class: Metabolism > Amino acid metabolism

Proline biosynthesis, glutamate => proline (module M00015, complete in this genome)
1. L-Glutamate => L-Glutamyl 5-phosphate. ATP + L-Glutamate <=> ADP + L-Glutamyl 5-phosphate (R00239, EC 2.7.2.11). Catalysed by glutamate 5-kinase: proB (CHH26_07295), CHH26_05150.
2. L-Glutamyl 5-phosphate => L-Glutamate 5-semialdehyde. L-Glutamate 5-semialdehyde + Orthophosphate + NADP+ <=> L-Glutamyl 5-phosphate + NADPH + H+ (R03313, EC 1.2.1.41). Catalysed by glutamate-5-semialdehyde dehydrogenase: CHH26_07285.
3. L-Glutamate 5-semialdehyde <=> (S)-1-Pyrroline-5-carboxylate. L-Glutamate 5-semialdehyde <=> (S)-1-Pyrroline-5-carboxylate + H2O (R03314). Non-enzymatic.
4. (S)-1-Pyrroline-5-carboxylate <=> L-Proline. L-Proline + NADP+ <=> (S)-1-Pyrroline-5-carboxylate + NADPH + H+ (R01251, EC 1.5.1.2). Catalysed by pyrroline-5-carboxylate reductase: CHH26_07290.

Proline degradation, proline => glutamate (module M00970, complete in this genome)
1. L-Proline => (S)-1-Pyrroline-5-carboxylate. L-Proline + Quinone <=> (S)-1-Pyrroline-5-carboxylate + Hydroquinone (R01253, EC 1.5.5.2). Catalysed by RHH-type transcriptional regulator, proline utilization regulon repressor / proline dehydrogenase / delta 1-pyrroline-5-carboxylate dehydrogenase: CHH26_15290.
2. (S)-1-Pyrroline-5-carboxylate <=> L-Glutamate 5-semialdehyde. L-Glutamate 5-semialdehyde <=> (S)-1-Pyrroline-5-carboxylate + H2O (R03314). Non-enzymatic.
3. L-Glutamate 5-semialdehyde => L-Glutamate. L-Glutamate 5-semialdehyde + NADP+ + H2O <=> L-Glutamate + NADPH + H+ (R13148, EC 1.2.1.88). Catalysed by RHH-type transcriptional regulator, proline utilization regulon repressor / proline dehydrogenase / delta 1-pyrroline-5-carboxylate dehydrogenase: CHH26_15290.

Arginine succinyltransferase pathway, arginine => glutamate (module M00879, partly present)
1. L-Arginine => N2-Succinyl-L-arginine. Succinyl-CoA + L-Arginine <=> CoA + N2-Succinyl-L-arginine (R00832, EC 2.3.1.109). Catalysed by arginine N-succinyltransferase: CHH26_05390.
2. N2-Succinyl-L-arginine => N2-Succinyl-L-ornithine. N2-Succinyl-L-arginine + 2 H2O <=> N2-Succinyl-L-ornithine + CO2 + 2 Ammonia (R04189, EC 3.5.3.23). Catalysed by succinylarginine dihydrolase: CHH26_05385.
3. N2-Succinyl-L-ornithine => N-Succinyl-L-glutamate 5-semialdehyde. Reaction R04217. No gene is listed for this step.
4. N-Succinyl-L-glutamate 5-semialdehyde => N-Succinyl-L-glutamate. N-Succinyl-L-glutamate 5-semialdehyde + NAD+ + H2O <=> N-Succinyl-L-glutamate + NADH + H+ (R05049, EC 1.2.1.71). Catalysed by succinylglutamic semialdehyde dehydrogenase: astD (CHH26_11100).
5. N-Succinyl-L-glutamate => L-Glutamate. Reaction R00411. No gene is listed for this step.

Further reactions
  N4-Acetylaminobutanal => 4-Acetamidobutanoate. N4-Acetylaminobutanal + NAD+ + H2O <=> 4-Acetamidobutanoate + NADH + H+ (R05050, EC 1.2.1.3). Catalysed by aldehyde dehydrogenase (NAD+): CHH26_14825.
  (S)-1-Pyrroline-5-carboxylate <=> L-Proline. L-Proline + NAD+ <=> (S)-1-Pyrroline-5-carboxylate + NADH + H+ (R01248, EC 1.5.1.2). Catalysed by pyrroline-5-carboxylate reductase: CHH26_07290.
  L-Ornithine => Putrescine. L-Ornithine <=> Putrescine + CO2 (R00670, EC 4.1.1.17). Catalysed by ornithine decarboxylase: CHH26_05975.
  4-Guanidinobutanamide => 4-Guanidinobutanoate. 4-Guanidinobutanamide + H2O <=> 4-Guanidinobutanoate + Ammonia (R03180, EC 3.5.1.4). Catalysed by amidase: CHH26_06440.
  Agmatine => N-Carbamoylputrescine. Agmatine + H2O <=> N-Carbamoylputrescine + Ammonia (R01416, EC 3.5.3.12). Catalysed by agmatine deiminase: CHH26_00460.
  N-Carbamoylputrescine => Putrescine. N-Carbamoylputrescine + H2O <=> Putrescine + CO2 + Ammonia (R01152, EC 3.5.1.53). Catalysed by N-carbamoylputrescine amidase: aguB (CHH26_03555).
  4-Aminobutyraldehyde => 4-Aminobutanoate. 4-Aminobutyraldehyde + NADP+ + H2O <=> 4-Aminobutanoate + NADPH + H+ (R01986, EC 1.2.1.3). Catalysed by aldehyde dehydrogenase (NAD+): CHH26_14825.
  4-Aminobutyraldehyde => 4-Aminobutanoate. 4-Aminobutyraldehyde + NAD+ + H2O <=> 4-Aminobutanoate + NADH + H+ (R02549, EC 1.2.1.3). Catalysed by aldehyde dehydrogenase (NAD+): CHH26_14825.
  Carboxyspermidine => Spermidine. Carboxyspermidine <=> Spermidine + CO2 (R09081, EC 4.1.1.96). Catalysed by carboxynorspermidine decarboxylase: CHH26_05970.
  L-Glutamate 5-semialdehyde => L-Glutamate. L-Glutamate 5-semialdehyde + NAD+ + H2O <=> L-Glutamate + NADH + H+ (R00245, EC 1.2.1.88). Catalysed by RHH-type transcriptional regulator, proline utilization regulon repressor / proline dehydrogenase / delta 1-pyrroline-5-carboxylate dehydrogenase: CHH26_15290.
  (S)-1-Pyrroline-5-carboxylate => L-Glutamate. (S)-1-Pyrroline-5-carboxylate + NAD+ + 2 H2O <=> L-Glutamate + NADH + H+ (R00707, EC 1.2.1.88). Catalysed by RHH-type transcriptional regulator, proline utilization regulon repressor / proline dehydrogenase / delta 1-pyrroline-5-carboxylate dehydrogenase: CHH26_15290.
  L-Proline => Hydroxyproline. L-Proline + 2-Oxoglutarate + Oxygen <=> Hydroxyproline + Succinate + CO2 (R01252, EC 1.14.11.2). Catalysed by prolyl 4-hydroxylase: CHH26_10615, CHH26_10975, CHH26_14975.
  L-1-Pyrroline-3-hydroxy-5-carboxylate => Hydroxyproline. Hydroxyproline + NAD+ <=> L-1-Pyrroline-3-hydroxy-5-carboxylate + NADH + H+ (R03291, EC 1.5.1.2). Catalysed by pyrroline-5-carboxylate reductase: CHH26_07290.
  L-1-Pyrroline-3-hydroxy-5-carboxylate => Hydroxyproline. Hydroxyproline + NADP+ <=> L-1-Pyrroline-3-hydroxy-5-carboxylate + NADPH + H+ (R03293, EC 1.5.1.2). Catalysed by pyrroline-5-carboxylate reductase: CHH26_07290.
  L-4-Hydroxyglutamate semialdehyde => L-erythro-4-Hydroxyglutamate. L-erythro-4-Hydroxyglutamate + NADH + H+ <=> L-4-Hydroxyglutamate semialdehyde + NAD+ + H2O (R05051, EC 1.2.1.88). Catalysed by RHH-type transcriptional regulator, proline utilization regulon repressor / proline dehydrogenase / delta 1-pyrroline-5-carboxylate dehydrogenase: CHH26_15290.
  L-1-Pyrroline-3-hydroxy-5-carboxylate => L-erythro-4-Hydroxyglutamate. L-1-Pyrroline-3-hydroxy-5-carboxylate + NAD+ + 2 H2O <=> L-erythro-4-Hydroxyglutamate + NADH + H+ (R04444, EC 1.2.1.88). Catalysed by RHH-type transcriptional regulator, proline utilization regulon repressor / proline dehydrogenase / delta 1-pyrroline-5-carboxylate dehydrogenase: CHH26_15290.
  L-1-Pyrroline-3-hydroxy-5-carboxylate => L-erythro-4-Hydroxyglutamate. L-1-Pyrroline-3-hydroxy-5-carboxylate + NADP+ + 2 H2O <=> L-erythro-4-Hydroxyglutamate + NADPH + H+ (R04445, EC 1.2.1.88). Catalysed by RHH-type transcriptional regulator, proline utilization regulon repressor / proline dehydrogenase / delta 1-pyrroline-5-carboxylate dehydrogenase: CHH26_15290.
  Peptide => L-Proline. Peptide + H2O <=> L-Proline + Peptide (R00135, EC 3.4.11.5). Catalysed by proline iminopeptidase: pip (CHH26_07950).
  Carboxynorspermidine => Norspermidine. Carboxynorspermidine <=> Norspermidine + CO2 (R09082, EC 4.1.1.96). Catalysed by carboxynorspermidine decarboxylase: CHH26_05970.

Modules complete in this genome
  Proline biosynthesis, glutamate => proline (M00015)
  Proline degradation, proline => glutamate (M00970)
